C4 photosynthetic carbon assimilation cycle, NADP-ME type

Organism: Zea mays CML277
Source: MaizeGDB_E2P2_CML277 E2P2 pathway table (computationally predicted pathway/genome database)
The source copy stores no step order; order and directions below are inferred from shared metabolites.

Reactions in order:
1. pyruvate + phosphate + ATP <=> H+ + phosphoenolpyruvate + AMP + diphosphate (EC 2.7.9.1; PYRUVATEORTHOPHOSPHATE-DIKINASE-RXN)
   enzyme: pyruvate, phosphate dikinase, encoded by Zm00024ab293090, Zm00024ab293100, Zm00024ab357440
   follows step 4
2. phosphoenolpyruvate + hydrogen carbonate => phosphate + oxaloacetate (EC 4.1.1.31; PEPCARBOX-RXN)
   enzyme: phosphoenolpyruvate carboxylase, encoded by Zm00024ab128560, Zm00024ab207910, Zm00024ab242960, Zm00024ab250880, Zm00024ab315970, Zm00024ab378670, Zm00024ab382880, Zm00024ab391860
3. H+ + NADPH + oxaloacetate <=> (S)-malate + NADP+ (EC 1.1.1.82; MALATE-DEHYDROGENASE-NADP+-RXN)
   enzyme: malate dehydrogenase (NADP(+)), encoded by Zm00024ab039600
4. (S)-malate + NADP+ => pyruvate + CO2 + NADPH (EC 1.1.1.40; MALIC-NADP-RXN)
   enzyme: malate dehydrogenase (oxaloacetate-decarboxylating) (NADP(+)), encoded by Zm00024ab000700, Zm00024ab039600, Zm00024ab084800, Zm00024ab114390, Zm00024ab123310, Zm00024ab139610, Zm00024ab157180, Zm00024ab288940, Zm00024ab291300, Zm00024ab357620, Zm00024ab379210
5. hydrogen carbonate + H+ <=> CO2 + H2O (EC 4.2.1.1; RXN0-5224)
   enzyme: carbonic anhydrase, encoded by Zm00024ab038550, Zm00024ab038560, Zm00024ab085030, Zm00024ab094440, Zm00024ab102060, Zm00024ab102710, Zm00024ab161550, Zm00024ab161580, Zm00024ab179440, Zm00024ab200420, Zm00024ab322170, Zm00024ab396660

Genes (34): Zm00024ab293090, Zm00024ab293100, Zm00024ab357440, Zm00024ab128560, Zm00024ab207910, Zm00024ab242960, Zm00024ab250880, Zm00024ab315970, Zm00024ab378670, Zm00024ab382880, Zm00024ab391860, Zm00024ab039600, Zm00024ab000700, Zm00024ab084800, Zm00024ab114390, Zm00024ab123310, Zm00024ab139610, Zm00024ab157180, Zm00024ab288940, Zm00024ab291300, Zm00024ab357620, Zm00024ab379210, Zm00024ab038550, Zm00024ab038560, Zm00024ab085030, Zm00024ab094440, Zm00024ab102060, Zm00024ab102710, Zm00024ab161550, Zm00024ab161580, Zm00024ab179440, Zm00024ab200420, Zm00024ab322170, Zm00024ab396660

Identifier: PWY-241
Synonyms: PCA cycle; C4 photosynthesis
Pathway class: Photosynthesis
Expected taxonomic range: Embryophyta
Evidence in the reference record: computational

Summary (from the reference record of this pathway):
RUBISCO (ribulose bisphosphate carboxylase/oxygenase) has both carboxylase (photosynthetic CO2 fixation) and oxygenase (photorespiration) activity. The carboxylase activity requires high CO2/O2 ratio to fix CO2, whereas the oxygenase activity acts at a decreased CO2/O2 ratio. At the time of RUBISCO's first evolution, atmospheric CO2 concentration was very high and favored carboxylase activity. However, later in evolution, atmospheric O2 began to rise and RUBISCO oxygenase activity increased while carboxylase activity decreased. At current CO2 levels, photorespiration can reduce photosynthesis by more than 40%. C4 plants have evolved to response to lowered CO2 level. The C4 photosynthetic carbon assimilation cycle transports CO2 from mesophyll cells to bundle sheath cells via C4 acids and generates a much higher concentration of CO2 in the bundle sheath cells. The result is a suppression of photorespiration and the maximization of photosynthesis. There are three variations of the C4 photosynthetic carbon assimilation cycle. Here the presented one is the so-called NADP-ME (NADP-malic enzyme) variant, found in major C4 crops such as maize, sorghum, and sugar cane.
